Organism: Kitasatospora griseola. Proteins placed by automatic annotation (unreviewed entries).

Sub-pathway: chorismate from D-erythrose 4-phosphate and phosphoenolpyruvate
Step 1 of 7: 3-deoxy-7-phosphoheptulonate synthase (EC 2.5.1.54). Genes: TR51_21305 (A0A0D0PMU2)
  D-erythrose 4-phosphate + phosphoenolpyruvate + H2O = 7-phospho-2-dehydro-3-deoxy-D-arabino-heptonate + phosphate [RHEA:14717]
Step 2 of 7: 3-dehydroquinate synthase (EC 4.2.3.4). Genes: aroB (TR51_05770, A0A0D0Q2Z4)
  7-phospho-2-dehydro-3-deoxy-D-arabino-heptonate = 3-dehydroquinate + phosphate [RHEA:21968]
Step 3 of 7: 3-dehydroquinate dehydratase (EC 4.2.1.10). Genes: aroQ (TR51_05765, A0A0D0P5M9)
  3-dehydroquinate = 3-dehydroshikimate + H2O [RHEA:21096]
Step 5 of 7: shikimate kinase (EC 2.7.1.71). Genes: aroK (TR51_05775, A0A0D0Q6Z9)
  shikimate + ATP = 3-phosphoshikimate + ADP + H(+) [RHEA:13121]
Step 6 of 7: 3-phosphoshikimate 1-carboxyvinyltransferase (EC 2.5.1.19). Genes: aroA (TR51_20065, A0A0D0PGV6), aroA (TR51_33835, A0A0D0PM17)
  3-phosphoshikimate + phosphoenolpyruvate = 5-O-(1-carboxyvinyl)-3-phosphoshikimate + phosphate [RHEA:21256]
Step 7 of 7: chorismate synthase (EC 4.2.3.5). Genes: aroC (TR51_05780, A0A0D0PWX2)
  5-O-(1-carboxyvinyl)-3-phosphoshikimate = chorismate + phosphate [RHEA:21020]

Pathway: chorismate biosynthesis (metabolic intermediate biosynthesis) in Kitasatospora griseola.
